MapMan bin: Solute transport > carrier-mediated transport > MPC pyruvate carrier complex > component MPC1
Species: Medicago truncatula
Database: MapMan bin assignment (PLAZA 5.0)
Identifier: 24.2.22.1
Parent bin: Solute transport > carrier-mediated transport > MPC pyruvate carrier complex

Genes assigned to this bin (1):
- Medtr1g112340
